L-glutamate biosynthesis via GLT pathway in Glaucomycena venus

Class: Amino-acid biosynthesis. Proteins placed by automatic annotation (unreviewed entries).

Sub-pathway: L-glutamate from 2-oxoglutarate and L-glutamine (NAD(+) route)
Step 1 of 1: glutamate synthase (NADH) (EC 1.4.1.14). Genes: MVEN_01046200 (A0A8H6Y5F7)
  2 L-glutamate + NAD(+) = L-glutamine + 2-oxoglutarate + NADH + H(+) [RHEA:13753]
